L-leucine biosynthesis in Methanosarcina spelaei

Class: Amino-acid biosynthesis. Proteins placed by automatic annotation (unreviewed entries).

Sub-pathway: L-leucine from 3-methyl-2-oxobutanoate
Step 2 of 4: 3-isopropylmalate dehydratase (EC 4.2.1.33). Genes: leuC (ASJ81_00005, A0A2A2HPY0), leuD (ASJ81_06890, A0A2A2HSF2), leuD (ASJ81_03065, A0A2A2HXM8), leuC (ASJ81_14870, A0A2A2HY37)
  (2R,3S)-3-isopropylmalate = (2S)-2-isopropylmalate [RHEA:32287]
Step 4 of 4: branched-chain-amino-acid transaminase (EC 2.6.1.42). Genes: ilvE (ASJ81_01440, A0A2A2HST7)
  L-leucine + 2-oxoglutarate = 4-methyl-2-oxopentanoate + L-glutamate [RHEA:18321]
  L-isoleucine + 2-oxoglutarate = (S)-3-methyl-2-oxopentanoate + L-glutamate [RHEA:24801]
  L-valine + 2-oxoglutarate = 3-methyl-2-oxobutanoate + L-glutamate [RHEA:24813]
